9601 (GEMsforTrophicLevels): Vitamin B12 metabolism
Organism: Pongo abelii
4 reactions and 2 genes.

1. HMR_8613
   2 aquacob(III)alamin + NADH -> 2 cob(II)alamin + H+ + 2 H2O + NAD+  (cytosol)

2. Methionine Synthase, EC 2.1.1.13
   cob(II)alamin + SAM -> SAH + Methylcobalamin  (cytosol)
   Evidence: PMID 10377254

3. HMR_8615, EC 2.5.1.17
   cob(II)alamin + NADH <-> cob(I)alamin + H+ + NAD+  (mitochondria)
   Genes: MMAB or MMAA

4. HMR_8616, EC 2.5.1.17
   ATP + cob(I)alamin + H+ <-> cobamide-coenzyme + triphosphate  (mitochondria)
   Genes: MMAB or MMAA

Genes: MMAB, MMAA